Gut microbiome atlas model msp_1123, a genome-scale metabolic model of unclassified Lachnospiraceae (metagenomic species pangenome msp_1123): subsystems with one or two reactions
The model file names no subsystems; reactions are grouped by the subsystem or pathway that their identifiers have in BiGG, VMH, KEGG or MetaCyc, so a group may be only a fragment of its pathway.

(aminomethyl)phosphonate degradation
- H2O + PPi → 2 Phosphate + 2 H+ in the cytosol. Pyrophosphate phosphohydrolase (EC 3.6.1.1), no gene assigned.

pyruvate fermentation to acetate and lactate I
- NAD + CoA + Pyruvate → NADH + CO2 + Acetyl-CoA in the cytosol. pyruvate:NAD+ 2-oxidoreductase (CoA-acetylating) (EC 1.2.4.1, 1.8.1.4, 2.3.1.12, 1.2.1.51), no gene assigned.

C5-Branched dibasic acid metabolism
- L-threo-3-Methylaspartate ⇌ L-Glutamate in the cytosol. L-threo-3-Methylaspartate carboxy-aminomethylmutase (EC 5.4.99.1), no gene assigned.
- L-threo-3-Methylaspartate ⇌ NH3 + Mesaconate in the cytosol. L-threo-3-Methylaspartate ammonia-lyase (EC 4.3.1.2), no gene assigned.

superoxide radicals degradation
- 2 O2- → O2 + H2O2 in the cytosol. Superoxide:superoxide oxidoreductase (EC 1.15.1.1), no gene assigned.

glucose and glucose-1-phosphate degradation
- H2O + Glucose-1-phosphate → Phosphate + D-Glucose + H+ in the cytosol. D-Glucose-1-phosphate phosphohydrolase (EC 3.1.3.10), no gene assigned.

Carbon fixation pathways in prokaryotes
- Acetyl-CoA + Oxaloacetate → (3S)-Citryl-CoA in the cytosol. (3S)-Citryl-CoA oxaloacetate-lyase (EC 4.1.3.34), no gene assigned.

Synthesis and degradation of ketone bodies
- HMG-CoA ⇌ Acetyl-CoA + Acetoacetate in the cytosol. (S)-3-Hydroxy-3-methylglutaryl-CoA acetoacetate-lyase (EC 4.1.3.4), no gene assigned.
- Succinyl-CoA + Acetoacetate ⇌ Succinate + Acetoacetyl-CoA in the cytosol. Succinyl-CoA:3-oxo-acid CoA-transferase (EC 2.8.3.5), no gene assigned.

superpathway of chorismate metabolism
- H2O + GTP → Formate + H+ + 7,8-Dihydroneopterin 3'-triphosphate in the cytosol. GTP 7,8-8,9-dihydrolase (EC 3.5.4.16), no gene assigned.

S-methyl-5-thio-alpha-D-ribose 1-phosphate degradation II
- MTTL + O-Acetyl-L-homoserine → Acetate + L-Methionine + H+ in the cytosol. O-Acetyl-L-homoserine acetate-lyase (adding methanethiol) (EC 2.5.1.49, 4.2.99.10), no gene assigned.

beta-Alanine metabolism
- H2O + NAD + 3-Aminopropanal → NADH + 2 H+ + beta-Alanine in the cytosol. beta-Aminopropion aldehyde:NAD+ oxidoreductase (EC 1.2.1.3), no gene assigned.
- ATP + beta-Alanine + Pantoate → PPi + AMP + PAN in the cytosol. (R)-Pantoate:beta-alanine ligase (AMP-forming) (EC 6.3.2.1), no gene assigned.

beta-alanine biosynthesis II
- ATP + CoA + H+ + Propionate → PPi + AMP + Propionyl-CoA in the cytosol. Propanoate:CoA ligase (AMP-forming) (EC 6.2.1.17, 6.2.1.1), no gene assigned.

glycerol degradation V
- Phosphoenolpyruvate + Glycerone → Pyruvate + Glycerone-phosphate in the cytosol. Phosphoenolpyruvate:glycerone phosphotransferase (EC 2.7.1.121), no gene assigned.

Biotin metabolism
- PPi + Biotinyl-5-AMP → ATP + H+ + BIOT in the cytosol. Biotin:CoA ligase (AMP-forming) (EC 6.2.1.11, 6.3.4.9, 6.3.4.10, 6.3.4.11, 6.3.4.15), no gene assigned.
- Biotinyl-5-AMP + Apo-[carboxylase] → AMP + Holo-[carboxylase] in the cytosol. Biotinyl-5'-AMP:apo-[carboxylase] ligase (AMP-forming) (EC 6.3.4.9, 6.3.4.10, 6.3.4.11, 6.3.4.15), no gene assigned.

Fatty acid elongation
- H2O + Palmitoyl-CoA → CoA + H+ + Palmitate in the cytosol. Palmitoyl-CoA hydrolase (EC 3.1.2.2, 3.1.2.22), no gene assigned.

Toluene degradation
- H2O + NAD + p-Hydroxybenzaldehyde → NADH + 2 H+ + 4-Hydroxybenzoate in the cytosol. 4-hydroxybenzaldehyde:NAD+ oxidoreductase (EC 1.2.1.28, 1.2.1.64, 1.2.1.67), no gene assigned.

sedoheptulose bisphosphate bypass
- ATP + Sedoheptulose7-phosphate → ADP + Sedoheptulose 1,7-bisphosphate in the cytosol. ATP:Sedoheptulose 7-phosphate 1-phosphotransferase (EC 2.7.1.11), no gene assigned.

Retinol metabolism
- NADH + H+ + Retinal → NAD + Retinol in the cytosol. Retinol:NAD+ oxidoreductase (EC 1.1.1.105, 1.1.1.1), no gene assigned.

L-lysine biosynthesis I
- Pyruvate + L-Aspartate4-semialdehyde → 2 H2O + H+ + Dihydrodipicolinate in the cytosol. L-Aspartate-4-semialdehyde hydro-lyase (adding pyruvate and (EC 4.2.1.52), no gene assigned.

Cyanoamino acid metabolism
- H2O + (R)-Amygdalin → D-Glucose + (R)-Prunasin in the cytosol. amygdalin beta-glucosidase (EC 3.2.1.117), no gene assigned.
- H2O + (R)-Prunasin → D-Glucose + Mandelonitrile in the cytosol. (R)-Prunasin beta-D-glucohydrolase (EC 3.2.1.118), no gene assigned.

glycocholate metabolism (bacteria)
- NADH + H+ + 3alpha,12alpha-Dihydroxy-7-oxo-5beta-cholanate → NAD + Cholate in the cytosol. 3alpha,7alpha,12alpha-Trihydroxy-5beta-cholanate:NAD+ (EC 1.1.1.159), no gene assigned.

Ascorbate and aldarate metabolism
- 2 H2O + NAD + Glucurone → NADH + 3 H+ + D-Glucarate in the cytosol. D-Glucuronolactone:NAD+ oxidoreductase (EC 1.2.1.3), no gene assigned.
- H2O + L-Galactose 1-phosphate → Phosphate + H+ + L-Galactose in the cytosol. rxn07489 (EC 3.1.3.-), no gene assigned.

superpathway of seleno-compound metabolism
- O-Acetyl-L-serine + Selenide ⇌ Acetate + H+ + Selenocysteine in the cytosol. O3-Acetyl-L-serine acetate-lyase (adding hydrogen sulfide) (EC 2.5.1.47), no gene assigned.

D-Arginine and D-ornithine metabolism
- H2O + NADP + 2,4-Diaminopentanoate ⇌ NADPH + NH3 + H+ + 2-Amino-4-oxopentanoate in the cytosol. D-threo-2,4-diaminopentanoate:NADP+ oxidoreductase(phosphorylating) (EC 1.2.1.12, 1.4.1.12), no gene assigned.

lactose degradation II
- H2O + 3-Ketolactose → beta-D-Glucose + 3-Keto-beta-D-galactose in the cytosol. 3-Ketolactose galactohydrolase (EC 3.2.1.23), no gene assigned.

Styrene degradation
- H2O + 2-Hydroxy-6-oxoocta-2,4,7-trienoate → H+ + Acrylate + Oxopent-4-enoate in the cytosol. 2-Hydroxy-6-oxoocta-2,4,7-trienoate formylhydrolase (EC 3.7.1.9), no gene assigned.
- Acetate + Lactoyl-CoA ⇌ Acetyl-CoA + L-Lactate in the cytosol. rxn03798 (EC 2.8.3.1), no gene assigned.

Dioxin degradation
- H2O + 2-Hydroxy-6-oxo-(2'-aminophenyl)-hexa-2,4-dienoate → H+ + Anthranilate + Oxopent-4-enoate in the cytosol. 2-Hydroxy-6-oxo-(2'-aminophenyl)-hexa-2,4-dienoate benzoylhydrolase (EC 3.7.1.-), no gene assigned.

Atrazine degradation
- Ethylamine + N-Isopropylammelide → H2O + H+ + Hydroxyatrazine in the cytosol. 4-(Ethylamino)-2-hydroxy-6-(isopropylamino)-1,3,5-triazine (EC 3.5.99.3), no gene assigned.
- H2O + 2-Chloro-4-hydroxy-6-amino-1,3,5-triazine ⇌ H+ + Cl- + Ammelide in the cytosol. 4-(ethylamino)-2-hydroxy-6-(isopropylamino)-1,3,5-triazine (EC 3.5.99.3), no gene assigned.

Lipopolysaccharide biosynthesis
- Sedoheptulose7-phosphate ⇌ D-Glycero-D-manno-heptose7-phosphate in the cytosol. sedoheptulose 7-phosphate isomerase (EC 5.-.-.-), no gene assigned.

Xylene degradation
- H2O + 2-Hydroxy-5-methyl-cis,cis-muconic semialdehyde → Formate + H+ + 2-Hydroxy-cis-hex-2,4-dienoate in the cytosol. 2-Hydroxy-5-methyl-cis,cis-muconic-semialdehyde formylhydrolase (EC 3.7.1.9), no gene assigned.

Limonene and pinene degradation
- H2O + NAD + Perillaldehyde → NADH + 2 H+ + Perillic acid in the cytosol. Aldehyde:NAD+ oxidoreductase (EC 1.2.1.3), no gene assigned.

Biosynthesis of ansamycins
- ribose-5-phosphate + Aminofructose 6-phosphate → Sedoheptulose7-phosphate + Iminoerythrose 4-phosphate in the cytosol. sedoheptulose-7-phosphate:D-glyceraldehyde-3-phosphate (EC 2.2.1.1), no gene assigned.

Naphthalene degradation
- NADH + H+ + 1-Naphthaldehyde → NAD + 1-Naphthalenemethanol in the cytosol. alcohol:NAD+ oxidoreductase (EC 1.1.1.1), no gene assigned.
- NADH + H+ + 2-Naphthaldehyde → NAD + (2-Naphthyl)methanol in the cytosol. alcohol:NAD+ oxidoreductase (EC 1.1.1.1), no gene assigned.

Metabolism of xenobiotics by cytochrome P450
- NADP + 1,2-Dihydronaphthalene-1,2-diol → NADPH + H+ + 1,2-Naphthalenediol in the cytosol. 1,2-Dihydronaphthalene-1,2-diol dehydrogenase (EC 1.3.1.20), no gene assigned.
- NADH + H+ + Chloral hydrate → H2O + NAD + Trichloroethanol in the cytosol. Trichloroethanol:NAD+ oxidoreductase (EC 1.1.1.1), no gene assigned.

adenosylcobalamin biosynthesis II (aerobic)
- S-Adenosyl-homocysteine + H+ + Precorrin 2 → S-Adenosyl-L-methionine + Precorrin 1 in the cytosol. S-adenosyl-L-methionine:precorrin-1 C-methyltransferase (EC 2.1.1.107), no gene assigned.
- S-Adenosyl-homocysteine + H+ + Precorrin 1 → S-Adenosyl-L-methionine + UroporphyrinogenIII in the cytosol. S-adenosyl-L-methionine:uroporphyrinogen-III C-methyltransferase (EC 2.1.1.107), no gene assigned.

kojibiose degradation
- Phosphate + H+ + 2-alpha-D-Glucosyl-D-glucose ⇌ D-Glucose + beta-D-Glucose 1-phosphate in the cytosol. 2-alpha-D-glucosyl-D-glucose:phosphate beta-D-glucosyltransferase (EC 2.4.1.230), no gene assigned.

long-chain fatty acid activation
- ATP + CoA + H+ + Myristic acid → PPi + AMP + Myristoyl-CoA in the cytosol. fatty-acid--CoA ligase (tetradecanoate) (EC 6.2.1.3), no gene assigned.

Fatty Acid Degradation
- NADH + H+ + RCHO → NAD + 1-Alcohol in the cytosol. primary_alcohol:NAD+ oxidoreductase (EC 1.1.1.1, 1.1.1.71), no gene assigned.
- NAD + Reduced rubredoxin ⇌ NADH + H+ + Oxidized rubredoxin in the cytosol. Rubredoxin:NAD+ oxidoreductase (EC 1.18.1.1, 1.18.1.4), no gene assigned.

S-adenosyl-L-methionine cycle I
- S-Ribosylhomocysteine → Homocysteine + 4-5-dihydroxy-2-3-pentanedione in the cytosol. S-(5-deoxy-D-ribos-5-yl)-L-homocysteine homocysteine-lyase (EC 4.4.1.21), no gene assigned.

Ether lipid metabolism
- Acyl-CoA + 1-Alkyl-sn-glycero-3-phosphate → CoA + 2-Acyl-1-alkyl-sn-glycero-3-phosphate in the cytosol. Acetyl-CoA:1-alkyl-sn-glycero-3-phosphate 2-O-acetyltransferase (EC 2.3.1.51), no gene assigned.

Glycosphingolipid biosynthesis - ganglio series
- H2O + GM2 → N-Acetyl-D-chondrosamine + GM3 in the cytosol. N-Acetyl-D-galactosaminyl-(N-acetylneuraminyl)-D-galactosyl-D- (EC 3.2.1.52), no gene assigned.

Penicillin and cephalosporin biosynthesis
- H2O + Penam → H+ + Penicilloic acid in the cytosol. Penicillin hydrolase (EC 3.5.2.6), no gene assigned.

UREA CYCLE
- 2 ATP + NH3 + H2CO3 → 2 ADP + Phosphate + H+ + Carbamoylphosphate in the cytosol. rxn07456 (EC 6.3.5.5), no gene assigned.

vancomycin resistance I
- H2O + Ala-Ala ⇌ 2 D-Alanine in the cytosol. D-Ala-D-Ala dipeptidase (EC 3.4.13.22, 3.4.17.14), no gene assigned.

superpathway of fatty acid biosynthesis II (plant)
- NADH + H+ + (2E)-Hexadecenoyl-[acp] → NAD + Palmitoyl-ACP in the cytosol. enoyl-[acyl-carrier-protein] reductase (NADH) (n-C16:0) (EC 1.3.1.9), no gene assigned.
- H2O + Palmitoyl-ACP → H+ + Palmitate + ACP in the cytosol. fatty-acyl-ACP hydrolase (EC 3.1.2.14), no gene assigned.

superpathway of branched chain amino acid biosynthesis
- NADPH + H+ + 2-Aceto-2-hydroxybutanoate → NADP + 2,3-Dihydroxy-3-methylvalerate in the cytosol. ketol-acid reductoisomerase (2-Acetolactate) (EC 1.1.1.86), no gene assigned.

spermine and spermidine degradation I
- Acetyl-CoA + Spermidine → CoA + H+ + N1-Acetylspermidine in the cytosol. Spermidine acetyltransferase (EC 2.3.1.57), no gene assigned.

superpathway of phospholipid biosynthesis I (bacteria)
- Glycerol-3-phosphate + strcoa → CoA + 1-octadecanoyl-sn-glycerol 3-phosphate in the cytosol. stearoyl-glycerol-3-phosphate O-acyltransferase (EC 2.3.1.15), no gene assigned.

Flavone and flavonol biosynthesis
- H2O + Luteolin 7-O-[beta-D-glucuronosyl-(1->2)-beta-D-glucuronide]-4'-O-beta-D- glucuronide → Glucuronate + Luteolin 7-O-beta-D-diglucuronide in the cytosol. beta-D-glucuronoside glucuronosohydrolase (EC 3.2.1.31), no gene assigned.

Phosphonate and phosphinate metabolism
- Acetyl-CoA + Demethylphosphinothricin ⇌ CoA + N-Adpt in the cytosol. acetyl-CoA:demethylphosphinothricin N-acetyltransferase (EC 2.3.1.-, 2.3.1.183), no gene assigned.

sulfide oxidation III (persulfide dioxygenase)
- H2O + O2 + S-Sulfanylglutathione → GSH + Sulfite in the cytosol. S-sulfanylglutathione:oxygen oxidoreductase (EC 1.13.11.18), no gene assigned.

ketogluconate metabolism
- NADP + L-Sorbosonate ⇌ NADPH + H+ + 2,5-diketo-D-gluconate in the cytosol. 2-dehydro-L-idonate:NADP+ 5-oxidoreductase (EC 1.1.1.274), no gene assigned.

ATP biosynthesis
- ADP [cytosol] + Phosphate [cytosol] + 4 H+ [extracellularC] → H2O [cytosol] + ATP [cytosol] + 3 H+ [cytosol]. ATP synthase (four protons for one ATP) (periplasm) (EC 3.6.3.14, 7.1.2.2), no gene assigned.

L-leucine degradation I
- ADP + Phosphate + Isovaleryl-CoA → ATP + CoA + Isovaleric acid in the cytosol. 4-Methyl-2-oxopentanoate:NAD+ oxidoreductase (EC 1.2.1.25), no gene assigned.